Target: Cobl
Organism: Mus musculus (translated from human by orthology)
Evidence: text mining, prediction, high-throughput screens or automatic expansion of pathway diagrams; not curated as such by hand
Identifier: Q5NBX1
Protein name: Protein cordon-bleu

Text-mined or predicted regulation:
- Cdk2 (Cyclin-dependent kinase 2) acts on Cobl [NetworKIN; PMID 17570479]
- Gsk3b (Glycogen synthase kinase-3 beta) acts on Cobl [NetworKIN; PMID 17570479]
- Rps6ka3 (Ribosomal protein S6 kinase alpha-3) acts on Cobl [NetworKIN; PMID 17570479]
- Ar (Androgen receptor) regulates transcription of Cobl [HTRIdb, ReMap, DoRothEA confidence D; PMID 20610535]
- Transcription factors without a cited paper, each regulates transcription of Cobl: Arnt, Ascl1, Bmal1, Clock, Erg, Foxa2, Foxp1, Gata6, Grhl2, Hif1a, Hoxb13, Mafb, Myod1, Nanog, Nr3c1, Onecut1, Prox1, Rfx1, Satb1, Smad3, Sox11, Zc3h8 [ReMap, DoRothEA confidence D]; Cebpa, E2f1, Egr1, Esr1, Ets1, Fos, Gata2, Gata3, Mitf, Runx1, Stat1, Tal1 [PAZAR, DoRothEA confidence D]; Ctcf, Foxa1, Hnf4a, Prdm14, Tfap2c, Tp53 [PAZAR, ReMap, DoRothEA confidence B]; Mnt, Pou5f1 [JASPAR, ReMap, DoRothEA confidence C]; Sox2 [ARACNe-GTEx, PAZAR, DoRothEA confidence D]